A KEGG organism pathway
Organism: Gimesia aquarii (Prokaryotes > Bacteria > Planctomycetota > Gimesia)
Projected from a reference pathway through KEGG orthologs, so not all of it need apply to this organism.
Only part of this genome's gene assignments is listed here.

[Reactions]
* 5-Aminopentanoate <=> 5-Oxopentanoate. 5-Aminopentanoate + 2-Oxoglutarate <=> 5-Oxopentanoate + L-Glutamate (R02274, EC 2.6.1.48). Catalysed by 4-aminobutyrate aminotransferase / (S)-3-amino-2-methylpropionate transaminase / 5-aminovalerate transaminase: davT_1 (V144x_39040).
* (S)-2-Hydroxyglutarate => 2-Oxoglutarate. (S)-2-Hydroxyglutarate + Quinone <=> 2-Oxoglutarate + Hydroquinone (R12217, EC 1.1.5.13). Catalysed by (S)-2-hydroxyglutarate dehydrogenase: lhgO (V144x_18650).
* Acetoacetyl-CoA => Acetyl-CoA. 2 Acetyl-CoA <=> CoA + Acetoacetyl-CoA (R00238, EC 2.3.1.9). Catalysed by acetyl-CoA C-acetyltransferase: thlA (V144x_23910).
* L-2-Aminoadipate 6-semialdehyde <=> L-2-Aminoadipate (R13037). Catalysed by L-aminoadipate-semialdehyde dehydrogenase: gabD (V144x_41750).
* [Dihydrolipoyllysine-residue succinyltransferase] S-glutaryldihydrolipoyllysine => Glutaryl-CoA. Glutaryl-CoA + Enzyme N6-(dihydrolipoyl)lysine <=> CoA + [Dihydrolipoyllysine-residue succinyltransferase] S-glutaryldihydrolipoyllysine (R02571, EC 2.3.1.61). Catalysed by 2-oxoglutarate dehydrogenase E2 component (dihydrolipoamide succinyltransferase): sucB (V144x_16330).
* Enzyme N6-(dihydrolipoyl)lysine => Enzyme N6-(lipoyl)lysine. Enzyme N6-(dihydrolipoyl)lysine + NAD+ <=> Enzyme N6-(lipoyl)lysine + NADH + H+ (R07618, EC 1.8.1.4). Catalysed by dihydrolipoyl dehydrogenase: lpd (V144x_16320), lpdA (V144x_24310).
* 4-Trimethylammoniobutanal => 4-Trimethylammoniobutanoate. 4-Trimethylammoniobutanal + NAD+ + H2O <=> 4-Trimethylammoniobutanoate + NADH + H+ (R03283, EC 1.2.1.3). Catalysed by aldehyde dehydrogenase (NAD+): aldA (V144x_21660), betB (V144x_28270).

This pathway is Lysine degradation - Gimesia aquarii.
KEGG pathway gaw00310
Class: Metabolism > Amino acid metabolism
